Organism: Salipiger aestuarii. Proteins placed by automatic annotation (unreviewed entries).

Sub-pathway: S-adenosyl-L-methionine from L-methionine
Step 1 of 1: methionine adenosyltransferase (EC 2.5.1.6). Genes: metK (ATI53_100242, A0A327YP28)
  L-methionine + ATP + H2O = S-adenosyl-L-methionine + phosphate + diphosphate [RHEA:21080]

Pathway: S-adenosyl-L-methionine biosynthesis (amino-acid biosynthesis) in Salipiger aestuarii.
